EMBL GEMs Lactobacillus acetotolerans NBRC 13120: Purine and Pyrimidine Biosynthesis
Organism: Lactobacillus acetotolerans NBRC 13120
16 reactions and 11 genes.
The model file names no subsystems; reactions are grouped by the subsystem or pathway that their identifiers have in BiGG, VMH, KEGG or MetaCyc, so a group may be only a fragment of its pathway.

1. Aminoimidazole riboside kinase (AIRSK)
   ATP + Aminoimidazole-riboside => ADP + 5-amino-1-(5-phospho-D-ribosyl)imidazole + H+  (cytosol)

2. Aspartate carbamoyltransferase (ASPCT), EC 2.1.3.2
   L-Aspartate + Carbamoyl phosphate => N-Carbamoyl-L-aspartate + H+ + Phosphate  (cytosol)
   Genes: LA749_RS03210 [WP_056970033_1]

3. Dihydroorotase (DHORTS), EC 3.5.2.3
   (S)-Dihydroorotate + H2O <=> N-Carbamoyl-L-aspartate + H+  (cytosol)
   Genes: WP_060459322.1

4. CTP synthase (glutamine) (CTPS2), EC 6.3.4.2
   ATP + L-Glutamine + H2O + UTP => ADP + CTP + L-Glutamate + 2 H+ + Phosphate  (cytosol)
   Genes: LA749_RS01625 [WP_054681804_1]

5. Dihydoorotic acid dehydrogenase  irreversible (DHORDi), EC 1.3.99.11
   (S)-Dihydroorotate + O2 => Hydrogen peroxide + Orotate  (cytosol)

6. Orotate phosphoribosyltransferase (ORPT), EC 2.4.2.10
   Orotidine 5'-phosphate + Diphosphate <=> Orotate + 5-Phospho-alpha-D-ribose 1-diphosphate  (cytosol)
   Genes: WP_060459321.1

7. Orotidine-5'-phosphate decarboxylase (OMPDC), EC 4.1.1.23
   H+ + Orotidine 5'-phosphate => CO2 + UMP  (cytosol)
   Genes: pyrF [WP_056970023_1]

8. Phosphoribosylaminoimidazolesuccinocarboxamide synthase (PRASCSi), EC 6.3.2.6
   5-amino-1-(5-phospho-D-ribosyl)imidazole-4-carboxylate + L-Aspartate + ATP => (S)-2-[5-Amino-1-(5-phospho-D-ribosyl)imidazole-4-carboxamido]succinate + ADP + H+ + Phosphate  (cytosol)

9. Adenylosuccinate lyase (ADSL2r), EC 4.3.2.2
   (S)-2-[5-Amino-1-(5-phospho-D-ribosyl)imidazole-4-carboxamido]succinate <=> 5-Amino-1-(5-Phospho-D-ribosyl)imidazole-4-carboxamide + Fumarate  (cytosol)
   Genes: WP_060459814.1

10. Adenylsuccinate lyase (ADSL1r), EC 4.3.2.2
   N6-(1,2-Dicarboxyethyl)-AMP <=> AMP + Fumarate  (cytosol)
   Genes: WP_060459814.1

11. Adenylosuccinate synthase (ADSS), EC 6.3.4.4
   L-Aspartate + GTP + IMP => N6-(1,2-Dicarboxyethyl)-AMP + GDP + 2 H+ + Phosphate  (cytosol)
   Genes: WP_060459815.1

12. Guanylate kinase  GMPdATP (GK2), EC 2.7.4.8
   DATP + GMP <=> DADP + GDP  (cytosol)
   Genes: WP_060459340.1

13. GMP reductase (GMPR), EC 1.7.1.7
   GMP + 2 H+ + Nicotinamide adenine dinucleotide phosphate - reduced => IMP + Nicotinamide adenine dinucleotide phosphate + Ammonium  (cytosol)
   Genes: WP_060459816.1

14. IMP cyclohydrolase (IMPC), EC 3.5.4.10
   H2O + IMP <=> 5-Formamido-1-(5-phospho-D-ribosyl)imidazole-4-carboxamide  (cytosol)

15. IMP dehydrogenase (IMPD), EC 1.1.1.205
   H2O + IMP + Nicotinamide adenine dinucleotide => H+ + Nicotinamide adenine dinucleotide - reduced + Xanthosine 5'-phosphate  (cytosol)
   Genes: WP_060459122.1

16. GMP synthase (GMPS2), EC 6.3.5.2
   ATP + L-Glutamine + H2O + Xanthosine 5'-phosphate => AMP + L-Glutamate + GMP + 2 H+ + Diphosphate  (cytosol)
   Genes: guaA [WP_056970366_1]

Genes: WP_060459814.1, WP_060459815.1, LA749_RS03210, LA749_RS01625, WP_060459322.1, WP_060459340.1, WP_060459816.1, guaA, WP_060459122.1, pyrF, WP_060459321.1